Lycopene biosynthesis in Euglena gracilis

Class: Carotenoid biosynthesis. Proteins placed by automatic annotation (unreviewed entries).

Member: 15-cis-phytoene desaturase (EC 1.3.5.5). Genes: crtP2 (A0A455R3Z4), crtP1 (A0A455R5P1)
  2 a plastoquinone + 15-cis-phytoene = 9,9',15-tri-cis-zeta-carotene + 2 a plastoquinol [RHEA:30287]
Member: 9,9'-di-cis-zeta-carotene desaturase (EC 1.3.5.6). Genes: crtQ (A0A455R611)
  9,9'-di-cis-zeta-carotene + 2 a quinone = 7,7',9,9'-tetra-cis-lycopene + 2 a quinol [RHEA:30955]
